adenosine ribonucleotides de novo biosynthesis

Organism: Dioscorea rotundata
Source: DrotundataCyc enzyme list, placed on PMN pathways by enzyme name (computationally predicted pathway/genome database)

Reactions in order:
1. L-aspartate + IMP + GTP => adenylosuccinate + phosphate + GDP + 2 H+ (EC 6.3.4.4; ADENYLOSUCCINATE-SYNTHASE-RXN)
   enzyme: adenylosuccinate synthetase, encoded by DRNTG_10250, DRNTG_25355
2. adenylosuccinate => AMP + fumarate (EC 4.3.2.2; AMPSYN-RXN)
   enzyme: adenylosuccinate lyase, encoded by DRNTG_00032
3. ATP + AMP <=> 2 ADP (EC 2.7.4.3; ADENYL-KIN-RXN)
   enzyme: adenylate kinase, encoded by DRNTG_33103, DRNTG_33104, DRNTG_34323, DRNTG_11189, DRNTG_11194, DRNTG_00157, DRNTG_13887, DRNTG_13893, DRNTG_19913, DRNTG_16171, DRNTG_17466, DRNTG_25322, DRNTG_21273, DRNTG_31185

Genes (17): DRNTG_10250, DRNTG_25355, DRNTG_00032, DRNTG_33103, DRNTG_33104, DRNTG_34323, DRNTG_11189, DRNTG_11194, DRNTG_00157, DRNTG_13887, DRNTG_13893, DRNTG_19913, DRNTG_16171, DRNTG_17466, DRNTG_25322, DRNTG_21273, DRNTG_31185

Identifier: PWY-7219
Pathway class: Purine Riboucleotide De Novo Biosynthesis
Part of: superpathway of purine nucleotides de novo biosynthesis I; superpathway of adenosine nucleotides de novo biosynthesis I
Linked pathways: IMP -> Inosine-5'-phosphate Biosynthesis; L-aspartate -> L-aspartate biosynthesis; ADP -> ATP biosynthesis -> adenosine deoxyribonucleotides de novo biosynthesis I
Evidence in the reference record: experimental

Summary (from the reference record of this pathway):
The first purine nucleotide that is synthesized de novo is IMP (IMP). IMP is converted to adenylo-succinate by the enzyme adenylosuccinate synthetase, and the later is converted to the first adenosine nucleotide, AMP (AMP), by the action of adenylosuccinate lyase. AMP is phosphorylated to ADP and subsequently to ATP. The first reaction is catalyzed by adenylate kinase. Reactions that convert ADP to ATP are numerous and found in multiple pathways, including fueling pathways such as anaerobic respiration, TCA-cycle based aerobic respiration, fermentation, and glycolysis. However, a major source for this conversion is the ATP synthase complex, which is membrane bound and utilizes the proton gradient across membranes to phosphorylate ADP. This is the reaction depicted in this pathway. ADP can also be converted to the deoxy form. In bacterial systems genetic studies indicate that the majority of de novo purine biosynthetic genes are unlinked but may act as a single unit of regulation controlled by the `purR' repressor protein [PMID 2404765].
